Pathway: Fatty acid biosynthesis - Paraclostridium bifermentans
KEGG pathway pbif00061
Organism: Paraclostridium bifermentans (Prokaryotes > Bacteria > Clostridia > Paraclostridium)
Projected from a reference pathway through KEGG orthologs, so not all of it need apply to this organism.
Only part of this genome's gene assignments is listed here.
Class: Metabolism > Lipid metabolism

## Fatty acid biosynthesis, elongation (module M00083, complete in this genome)
Step 1: Acetyl-[acyl-carrier protein] + Malonyl-[acyl-carrier protein] => Acetoacetyl-[acp]. Acetyl-[acyl-carrier protein] + Malonyl-[acyl-carrier protein] <=> Acetoacetyl-[acp] + CO2 + Acyl-carrier protein (R04355, EC 2.3.1.179). Catalysed by 3-oxoacyl-[acyl-carrier-protein] synthase II: fabF (KXZ80_12730).
Step 2: Acetoacetyl-[acp] <=> (3R)-3-Hydroxybutanoyl-[acyl-carrier protein]. (3R)-3-Hydroxybutanoyl-[acyl-carrier protein] + NADP+ <=> Acetoacetyl-[acp] + NADPH + H+ (R04533, EC 1.1.1.100). Catalysed by 3-oxoacyl-[acyl-carrier protein] reductase: fabG (KXZ80_08580), fabG (KXZ80_12740).
Step 3: (3R)-3-Hydroxybutanoyl-[acyl-carrier protein] <=> But-2-enoyl-[acyl-carrier protein]. (3R)-3-Hydroxybutanoyl-[acyl-carrier protein] <=> But-2-enoyl-[acyl-carrier protein] + H2O (R04428, EC 4.2.1.59). Catalysed by 3-hydroxyacyl-[acyl-carrier-protein] dehydratase: fabZ (KXZ80_15095).
Step 4: But-2-enoyl-[acyl-carrier protein] <=> Butyryl-[acp]. Butyryl-[acp] + NAD+ <=> But-2-enoyl-[acyl-carrier protein] + NADH + H+ (R04429, EC 1.3.1.9). Catalysed by enoyl-[acyl-carrier protein] reductase II: fabK (KXZ80_12750).
Step 5: Butyryl-[acp] + Malonyl-[acyl-carrier protein] => 3-Oxohexanoyl-[acp]. Butyryl-[acp] + Malonyl-[acyl-carrier protein] <=> 3-Oxohexanoyl-[acp] + CO2 + Acyl-carrier protein (R04952, EC 2.3.1.179). Catalysed by 3-oxoacyl-[acyl-carrier-protein] synthase II: fabF.
Step 6: 3-Oxohexanoyl-[acp] <=> (3R)-3-Hydroxyhexanoyl-[acyl-carrier protein]. (3R)-3-Hydroxyhexanoyl-[acyl-carrier protein] + NADP+ <=> 3-Oxohexanoyl-[acp] + NADPH + H+ (R04953, EC 1.1.1.100). Catalysed by 3-oxoacyl-[acyl-carrier protein] reductase: fabG.
Step 7: (3R)-3-Hydroxyhexanoyl-[acyl-carrier protein] <=> trans-Hex-2-enoyl-[acp]. (3R)-3-Hydroxyhexanoyl-[acyl-carrier protein] <=> trans-Hex-2-enoyl-[acp] + H2O (R04954, EC 4.2.1.59). Catalysed by 3-hydroxyacyl-[acyl-carrier-protein] dehydratase: fabZ.
Step 8: trans-Hex-2-enoyl-[acp] <=> Hexanoyl-[acp]. Hexanoyl-[acp] + NAD+ <=> trans-Hex-2-enoyl-[acp] + NADH + H+ (R04955, EC 1.3.1.9). Catalysed by enoyl-[acyl-carrier protein] reductase II: fabK.
Step 9: Hexanoyl-[acp] + Malonyl-[acyl-carrier protein] => 3-Oxooctanoyl-[acp]. Hexanoyl-[acp] + Malonyl-[acyl-carrier protein] <=> 3-Oxooctanoyl-[acp] + CO2 + Acyl-carrier protein (R04957, EC 2.3.1.179). Catalysed by 3-oxoacyl-[acyl-carrier-protein] synthase II: fabF.
Step 10: 3-Oxooctanoyl-[acp] <=> (3R)-3-Hydroxyoctanoyl-[acyl-carrier protein]. (3R)-3-Hydroxyoctanoyl-[acyl-carrier protein] + NADP+ <=> 3-Oxooctanoyl-[acp] + NADPH + H+ (R04536, EC 1.1.1.100). Catalysed by 3-oxoacyl-[acyl-carrier protein] reductase: fabG.
Step 11: (3R)-3-Hydroxyoctanoyl-[acyl-carrier protein] <=> trans-Oct-2-enoyl-[acp]. (3R)-3-Hydroxyoctanoyl-[acyl-carrier protein] <=> trans-Oct-2-enoyl-[acp] + H2O (R04537, EC 4.2.1.59). Catalysed by 3-hydroxyacyl-[acyl-carrier-protein] dehydratase: fabZ.
Step 12: trans-Oct-2-enoyl-[acp] <=> Octanoyl-[acp]. Octanoyl-[acp] + NAD+ <=> trans-Oct-2-enoyl-[acp] + NADH + H+ (R04958, EC 1.3.1.9). Catalysed by enoyl-[acyl-carrier protein] reductase II: fabK.
Step 13: Octanoyl-[acp] + Malonyl-[acyl-carrier protein] => 3-Oxodecanoyl-[acp]. Octanoyl-[acp] + Malonyl-[acyl-carrier protein] <=> 3-Oxodecanoyl-[acp] + CO2 + Acyl-carrier protein (R04960, EC 2.3.1.179). Catalysed by 3-oxoacyl-[acyl-carrier-protein] synthase II: fabF.
Step 14: 3-Oxodecanoyl-[acp] <=> (3R)-3-Hydroxydecanoyl-[acyl-carrier protein]. (3R)-3-Hydroxydecanoyl-[acyl-carrier protein] + NADP+ <=> 3-Oxodecanoyl-[acp] + NADPH (R04534, EC 1.1.1.100). Catalysed by 3-oxoacyl-[acyl-carrier protein] reductase: fabG.
Step 15: (3R)-3-Hydroxydecanoyl-[acyl-carrier protein] <=> trans-Dec-2-enoyl-[acp]. (3R)-3-Hydroxydecanoyl-[acyl-carrier protein] <=> trans-Dec-2-enoyl-[acp] + H2O (R04535, EC 4.2.1.59). Catalysed by 3-hydroxyacyl-[acyl-carrier-protein] dehydratase: fabZ.
Step 16: trans-Dec-2-enoyl-[acp] <=> Decanoyl-[acp]. Decanoyl-[acp] + NAD+ <=> trans-Dec-2-enoyl-[acp] + NADH + H+ (R04961, EC 1.3.1.9). Catalysed by enoyl-[acyl-carrier protein] reductase II: fabK.
Step 17: Decanoyl-[acp] + Malonyl-[acyl-carrier protein] => 3-Oxododecanoyl-[acp]. Decanoyl-[acp] + Malonyl-[acyl-carrier protein] <=> 3-Oxododecanoyl-[acp] + CO2 + Acyl-carrier protein (R04963, EC 2.3.1.179). Catalysed by 3-oxoacyl-[acyl-carrier-protein] synthase II: fabF.
Step 18: 3-Oxododecanoyl-[acp] <=> (3R)-3-Hydroxydodecanoyl-[acyl-carrier protein]. (3R)-3-Hydroxydodecanoyl-[acyl-carrier protein] + NADP+ <=> 3-Oxododecanoyl-[acp] + NADPH + H+ (R04964, EC 1.1.1.100). Catalysed by 3-oxoacyl-[acyl-carrier protein] reductase: fabG.
Step 19: (3R)-3-Hydroxydodecanoyl-[acyl-carrier protein] <=> trans-Dodec-2-enoyl-[acp]. (3R)-3-Hydroxydodecanoyl-[acyl-carrier protein] <=> trans-Dodec-2-enoyl-[acp] + H2O (R04965, EC 4.2.1.59). Catalysed by 3-hydroxyacyl-[acyl-carrier-protein] dehydratase: fabZ.
Step 20: trans-Dodec-2-enoyl-[acp] <=> Dodecanoyl-[acyl-carrier protein]. Dodecanoyl-[acyl-carrier protein] + NAD+ <=> trans-Dodec-2-enoyl-[acp] + NADH + H+ (R04724, EC 1.3.1.9). Catalysed by enoyl-[acyl-carrier protein] reductase II: fabK.
Step 21: Dodecanoyl-[acyl-carrier protein] + Malonyl-[acyl-carrier protein] => 3-Oxotetradecanoyl-[acp]. Dodecanoyl-[acyl-carrier protein] + Malonyl-[acyl-carrier protein] <=> 3-Oxotetradecanoyl-[acp] + CO2 + Acyl-carrier protein (R04726, EC 2.3.1.179). Catalysed by 3-oxoacyl-[acyl-carrier-protein] synthase II: fabF.
Step 22: 3-Oxotetradecanoyl-[acp] <=> (3R)-3-Hydroxytetradecanoyl-[acyl-carrier protein]. (3R)-3-Hydroxytetradecanoyl-[acyl-carrier protein] + NADP+ <=> 3-Oxotetradecanoyl-[acp] + NADPH + H+ (R04566, EC 1.1.1.100). Catalysed by 3-oxoacyl-[acyl-carrier protein] reductase: fabG.
Step 23: (3R)-3-Hydroxytetradecanoyl-[acyl-carrier protein] <=> trans-Tetradec-2-enoyl-[acp]. (3R)-3-Hydroxytetradecanoyl-[acyl-carrier protein] <=> trans-Tetradec-2-enoyl-[acp] + H2O (R04568, EC 4.2.1.59). Catalysed by 3-hydroxyacyl-[acyl-carrier-protein] dehydratase: fabZ.
Step 24: trans-Tetradec-2-enoyl-[acp] <=> Tetradecanoyl-[acp]. Tetradecanoyl-[acp] + NAD+ <=> trans-Tetradec-2-enoyl-[acp] + NADH + H+ (R04966, EC 1.3.1.9). Catalysed by enoyl-[acyl-carrier protein] reductase II: fabK.
Step 25: Tetradecanoyl-[acp] + Malonyl-[acyl-carrier protein] => 3-Oxohexadecanoyl-[acp]. Tetradecanoyl-[acp] + Malonyl-[acyl-carrier protein] <=> 3-Oxohexadecanoyl-[acp] + CO2 + Acyl-carrier protein (R04968, EC 2.3.1.179). Catalysed by 3-oxoacyl-[acyl-carrier-protein] synthase II: fabF.
Step 26: 3-Oxohexadecanoyl-[acp] <=> (3R)-3-Hydroxypalmitoyl-[acyl-carrier protein]. (3R)-3-Hydroxypalmitoyl-[acyl-carrier protein] + NADP+ <=> 3-Oxohexadecanoyl-[acp] + NADPH + H+ (R04543, EC 1.1.1.100). Catalysed by 3-oxoacyl-[acyl-carrier protein] reductase: fabG.
Step 27: (3R)-3-Hydroxypalmitoyl-[acyl-carrier protein] <=> trans-Hexadec-2-enoyl-[acp]. (3R)-3-Hydroxypalmitoyl-[acyl-carrier protein] <=> trans-Hexadec-2-enoyl-[acp] + H2O (R04544, EC 4.2.1.59). Catalysed by 3-hydroxyacyl-[acyl-carrier-protein] dehydratase: fabZ.
Step 28: trans-Hexadec-2-enoyl-[acp] <=> Hexadecanoyl-[acp]. Hexadecanoyl-[acp] + NAD+ <=> trans-Hexadec-2-enoyl-[acp] + NADH + H+ (R04969, EC 1.3.1.9). Catalysed by enoyl-[acyl-carrier protein] reductase II: fabK.

## Fatty acid biosynthesis, initiation (module M00082, complete in this genome)
Step 1: Acetyl-CoA <=> Malonyl-CoA. ATP + Acetyl-CoA + HCO3- <=> ADP + Orthophosphate + Malonyl-CoA (R00742, EC 6.4.1.2). Catalysed by acetyl-CoA carboxylase, biotin carboxylase subunit: accC (KXZ80_07890); acetyl-CoA carboxylase carboxyl transferase subunit alpha: KXZ80_07880; acetyl-CoA carboxylase carboxyl transferase subunit beta: accD (KXZ80_07885); acetyl-CoA carboxylase biotin carboxyl carrier protein: accB (KXZ80_07895).
Step 2: Malonyl-CoA => Malonyl-[acyl-carrier protein]. Malonyl-CoA + Acyl-carrier protein <=> CoA + Malonyl-[acyl-carrier protein] (R01626, EC 2.3.1.39). Catalysed by [acyl-carrier-protein] S-malonyltransferase: fabD (KXZ80_12745).
Step 3: From the substrate of step 1: Acetyl-CoA => Acetyl-[acyl-carrier protein]. Reaction R01624.
Step 4: Acetyl-[acyl-carrier protein] + Malonyl-[acyl-carrier protein] => Acetoacetyl-[acp]. Reaction R04355 (fabF), as in step 1 of module M00083.
- Alternative to steps 3-4: Acetyl-CoA + Malonyl-[acyl-carrier protein] => Acetoacetyl-[acp]. Acetyl-CoA + Malonyl-[acyl-carrier protein] <=> Acetoacetyl-[acp] + CoA + CO2 (R10707, EC 2.3.1.180). Catalysed by 3-oxoacyl-[acyl-carrier-protein] synthase III: KXZ80_12755.

## Further reactions
- Acyl-[acyl-carrier protein] + Malonyl-[acyl-carrier protein] => 3-Oxoacyl-[acyl-carrier protein]. Acyl-[acyl-carrier protein] + Malonyl-[acyl-carrier protein] <=> 3-Oxoacyl-[acyl-carrier protein] + CO2 + Acyl-carrier protein (R02768, EC 2.3.1.179). Catalysed by 3-oxoacyl-[acyl-carrier-protein] synthase II: fabF.
- 3-Oxoacyl-[acyl-carrier protein] <=> (3R)-3-Hydroxyacyl-[acyl-carrier protein]. (3R)-3-Hydroxyacyl-[acyl-carrier protein] + NADP+ <=> 3-Oxoacyl-[acyl-carrier protein] + NADPH + H+ (R02767, EC 1.1.1.100). Catalysed by 3-oxoacyl-[acyl-carrier protein] reductase: fabG.
- (3R)-3-Hydroxyacyl-[acyl-carrier protein] <=> trans-2,3-Dehydroacyl-[acyl-carrier protein]. (3R)-3-Hydroxyacyl-[acyl-carrier protein] <=> trans-2,3-Dehydroacyl-[acyl-carrier protein] + H2O (R10208, EC 4.2.1.59). Catalysed by 3-hydroxyacyl-[acyl-carrier-protein] dehydratase: fabZ.
- trans-2,3-Dehydroacyl-[acyl-carrier protein] <=> Acyl-[acyl-carrier protein]. Acyl-[acyl-carrier protein] + NAD+ <=> trans-2,3-Dehydroacyl-[acyl-carrier protein] + NADH + H+ (R01403, EC 1.3.1.9). Catalysed by enoyl-[acyl-carrier protein] reductase II: fabK.
- Hexadecanoyl-[acp] + Malonyl-[acyl-carrier protein] => 3-Oxostearoyl-[acp]. Hexadecanoyl-[acp] + Malonyl-[acyl-carrier protein] <=> 3-Oxostearoyl-[acp] + Acyl-carrier protein + CO2 (R07762, EC 2.3.1.179). Catalysed by 3-oxoacyl-[acyl-carrier-protein] synthase II: fabF.
- 3-Oxostearoyl-[acp] <=> (3R)-3-Hydroxyoctadecanoyl-[acyl-carrier protein]. 3-Oxostearoyl-[acp] + NADPH + H+ <=> (3R)-3-Hydroxyoctadecanoyl-[acyl-carrier protein] + NADP+ (R07763, EC 1.1.1.100). Catalysed by 3-oxoacyl-[acyl-carrier protein] reductase: fabG.
- (3R)-3-Hydroxyoctadecanoyl-[acyl-carrier protein] <=> (2E)-Octadecenoyl-[acp]. (3R)-3-Hydroxyoctadecanoyl-[acyl-carrier protein] <=> (2E)-Octadecenoyl-[acp] + H2O (R07764, EC 2.3.1.-, 4.2.1.-). Catalysed by 3-hydroxyacyl-[acyl-carrier-protein] dehydratase: fabZ.
- (2E)-Octadecenoyl-[acp] <=> Octadecanoyl-[acyl-carrier protein]. (2E)-Octadecenoyl-[acp] + NADH + H+ <=> Octadecanoyl-[acyl-carrier protein] + NAD+ (R07765, EC 1.3.1.9). Catalysed by enoyl-[acyl-carrier protein] reductase II: fabK.

## Modules complete in this genome
- Fatty acid biosynthesis, initiation (M00082)
- Fatty acid biosynthesis, elongation (M00083)
